# One carbon pool by folate - Thiopseudomonas alkaliphila
KEGG pathway pbb00670
Organism: Thiopseudomonas alkaliphila (Prokaryotes > Bacteria > other Gammaproteobacteria > Thiopseudomonas)
Derived from the reference map by orthology, which does not show that the pathway is active here.
Class: Metabolism > Metabolism of cofactors and vitamins

C1-unit interconversion, prokaryotes (module M00140, partly present)
1. Tetrahydrofolate <=> 5,10-Methylenetetrahydrofolate. 5,10-Methylenetetrahydrofolate + Glycine + H2O <=> Tetrahydrofolate + L-Serine (R00945, EC 2.1.2.1). Catalysed by glycine hydroxymethyltransferase: glyA (AKN87_09285), glyA (AKN87_09750).
2. 5,10-Methylenetetrahydrofolate <=> 5,10-Methenyltetrahydrofolate. 5,10-Methylenetetrahydrofolate + NADP+ <=> 5,10-Methenyltetrahydrofolate + NADPH (R01220, EC 1.5.1.5). Catalysed by methylenetetrahydrofolate dehydrogenase (NADP+) / methenyltetrahydrofolate cyclohydrolase: AKN87_03550.
3. 5,10-Methenyltetrahydrofolate <=> 10-Formyltetrahydrofolate. 5,10-Methenyltetrahydrofolate + H2O <=> 10-Formyltetrahydrofolate + H+ (R01655, EC 3.5.4.9). Catalysed by methylenetetrahydrofolate dehydrogenase (NADP+) / methenyltetrahydrofolate cyclohydrolase: AKN87_03550.
4. 10-Formyltetrahydrofolate <=> Tetrahydrofolate. Reaction R00943. No gene is listed for this step.

Further reactions
- 5-Methyltetrahydrofolate <=> Tetrahydrofolate. 5-Methyltetrahydrofolate + L-Homocysteine <=> Tetrahydrofolate + L-Methionine (R00946, EC 2.1.1.13). Catalysed by 5-methyltetrahydrofolate--homocysteine methyltransferase: AKN87_02405.
- Tetrahydrofolate <=> 5,10-Methylenetetrahydrofolate. [Protein]-S8-aminomethyldihydrolipoyllysine + Tetrahydrofolate <=> Dihydrolipoylprotein + 5,10-Methylenetetrahydrofolate + Ammonia (R04125, EC 2.1.2.10). Catalysed by glycine cleavage system T protein (aminomethyltransferase): AKN87_08610.
- 5,10-Methylenetetrahydrofolate <=> Dihydrofolate. dUMP + 5,10-Methylenetetrahydrofolate <=> Dihydrofolate + dTMP (R02101, EC 2.1.1.45). Catalysed by thymidylate synthase: AKN87_08425.
- Dihydrofolate <=> Tetrahydrofolate. Tetrahydrofolate + NAD+ <=> Dihydrofolate + NADH + H+ (R00936, EC 1.5.1.3). Catalysed by dihydrofolate reductase: AKN87_07645.
- Dihydrofolate <=> Tetrahydrofolate. Tetrahydrofolate + NADP+ <=> Dihydrofolate + NADPH + H+ (R00939, EC 1.5.1.3). Catalysed by dihydrofolate reductase: AKN87_07645.
- 5,10-Methylenetetrahydrofolate => 5-Methyltetrahydrofolate. 5-Methyltetrahydrofolate + NAD+ <=> 5,10-Methylenetetrahydrofolate + NADH + H+ (R07168, EC 1.5.1.54). Catalysed by methylenetetrahydrofolate reductase (NADH): AKN87_08710.
- 5,10-Methenyltetrahydrofolate => Folinic acid. Folinic acid <=> 5,10-Methenyltetrahydrofolate + H2O (R02300, EC 2.1.2.10). Catalysed by glycine cleavage system T protein (aminomethyltransferase): AKN87_08610.
- Folinic acid => 5,10-Methenyltetrahydrofolate. ATP + Folinic acid + H+ <=> ADP + Orthophosphate + 5,10-Methenyltetrahydrofolate (R02301, EC 6.3.3.2). Catalysed by 5-formyltetrahydrofolate cyclo-ligase: AKN87_06695.
- 5,10-Methenyltetrahydrofolate => Tetrahydrofolate. 5'-Phosphoribosylglycinamide + 5,10-Methenyltetrahydrofolate + H2O <=> 5'-Phosphoribosyl-N-formylglycinamide + Tetrahydrofolate (R04326, EC 2.1.2.2). Catalysed by phosphoribosylglycinamide formyltransferase 1: AKN87_00885.
- 10-Formyltetrahydrofolate => Tetrahydrofolate. 10-Formyltetrahydrofolate + H2O <=> Formate + Tetrahydrofolate (R00944, EC 3.5.1.10). Catalysed by formyltetrahydrofolate deformylase: AKN87_03580.
- 10-Formyltetrahydrofolate => Tetrahydrofolate. L-Methionyl-tRNA + 10-Formyltetrahydrofolate <=> Tetrahydrofolate + N-Formylmethionyl-tRNA (R03940, EC 2.1.2.9). Catalysed by methionyl-tRNA formyltransferase: fmt (AKN87_08330).
- 10-Formyltetrahydrofolate <=> Tetrahydrofolate. 10-Formyltetrahydrofolate + 5'-Phosphoribosylglycinamide <=> Tetrahydrofolate + 5'-Phosphoribosyl-N-formylglycinamide (R04325, EC 2.1.2.2). Catalysed by phosphoribosylglycinamide formyltransferase 1: AKN87_00885.
- 10-Formyltetrahydrofolate <=> Tetrahydrofolate. 10-Formyltetrahydrofolate + 1-(5'-Phosphoribosyl)-5-amino-4-imidazolecarboxamide <=> Tetrahydrofolate + 1-(5'-Phosphoribosyl)-5-formamido-4-imidazolecarboxamide (R04560, EC 2.1.2.3). Catalysed by phosphoribosylaminoimidazolecarboxamide formyltransferase / IMP cyclohydrolase: purH (AKN87_00475).
- Folate => Tetrahydrofolate. Tetrahydrofolate + 2 NAD+ <=> Folate + 2 NADH + 2 H+ (R00937, EC 1.5.1.3). Catalysed by dihydrofolate reductase: AKN87_07645.
- Folate => Tetrahydrofolate. Tetrahydrofolate + 2 NADP+ <=> Folate + 2 NADPH + 2 H+ (R00940, EC 1.5.1.3). Catalysed by dihydrofolate reductase: AKN87_07645.
- Folate <=> Dihydrofolate. Dihydrofolate + NAD+ <=> Folate + NADH + H+ (R02235, EC 1.5.1.3). Catalysed by dihydrofolate reductase: AKN87_07645.
- Folate <=> Dihydrofolate. Dihydrofolate + NADP+ <=> Folate + NADPH + H+ (R02236, EC 1.5.1.3). Catalysed by dihydrofolate reductase: AKN87_07645.

Modules complete in this genome
- Betaine biosynthesis, choline => betaine (M00555)
